A KEGG organism pathway
Organism: Desulfofustis limnaeus (Prokaryotes > Bacteria > Thermodesulfobacteriota > Desulfofustis)
Projected from a reference pathway through KEGG orthologs, so not all of it need apply to this organism.

[Reactions]
  L-Glutamate => L-Glutamyl 5-phosphate. ATP + L-Glutamate <=> ADP + L-Glutamyl 5-phosphate (R00239, EC 2.7.2.11). Catalysed by glutamate 5-kinase: proB (DPPLL_14910).
  L-Glutamyl 5-phosphate => L-Glutamate 5-semialdehyde. L-Glutamate 5-semialdehyde + Orthophosphate + NADP+ <=> L-Glutamyl 5-phosphate + NADPH + H+ (R03313, EC 1.2.1.41). Catalysed by glutamate-5-semialdehyde dehydrogenase: proA (DPPLL_14920).

Name of this pathway: Carbapenem biosynthesis - Desulfofustis limnaeus
KEGG pathway dlm00332
Class: Metabolism > Biosynthesis of other secondary metabolites
